Target: Uchl3
Organism: Rattus norvegicus (translated from human by orthology)
Evidence: text mining, prediction, high-throughput screens or automatic expansion of pathway diagrams; not curated as such by hand
Identifier: A0A8I6AE48

Text-mined or predicted regulation:
- Transcription factors without a cited paper, each regulates transcription of Uchl3: A0A8I5ZMQ8 [ENCODE-proximal, PAZAR, DoRothEA confidence D]; E2f4, Ets1, Foxa1, Runx1, Tfap2c [PAZAR, DoRothEA confidence D]; Egr1, Myc [ENCODE-proximal]; Foxp1 [JASPAR, PAZAR, DoRothEA confidence C]